Protein biosynthesis > mRNA quality control > Exon Junction complex (EJC) > core components > component Y14
Marchantia polymorpha, MapMan bin assignment (PLAZA 5.0)

Identifier: 17.3.1.1.3
Parent bin: Protein biosynthesis > mRNA quality control > Exon Junction complex (EJC) > core components

Genes assigned to this bin (1):
- Mapoly0141s0030
